Pathway: Aminobenzoate degradation - Myxococcus sp. MxC21-1
KEGG pathway myx00627
Organism: Myxococcus sp. MxC21-1 (Prokaryotes > Bacteria > Myxococcota > Myxococcus)
The steps and any description are KEGG's general ones. This genome's genes are matched to them by orthology.
Class: Metabolism > Xenobiotics biodegradation and metabolism

[Reactions]
- Benzoyl phosphate => Benzoate. Benzoyl phosphate + H2O <=> Benzoate + Orthophosphate (R01421, EC 3.6.1.7). Catalysed by acylphosphatase: QEG98_30960.
- Links Ferulate and Feruloyl-CoA. Ferulate + CoA + ATP <=> Feruloyl-CoA + Products of ATP breakdown (R05744, EC 6.2.1.34). Catalysed by trans-feruloyl-CoA synthase: QEG98_01295.
- Benzamide => Benzoate. Benzamide + H2O <=> Benzoate + Ammonia (R05590, EC 3.5.1.4). Catalysed by amidase: QEG98_19110, QEG98_35595.
